RARA
Organism: Homo sapiens
Modification: phosphorylation
Evidence: text mining, prediction, high-throughput screens or automatic expansion of pathway diagrams; not curated as such by hand; the effect may be indirect
Protein name: Retinoic acid receptor alpha

Proteins and sites reported downstream:
- AKT1: Thr308 [NCI-PID; PMID 15608670]; Ser473 [NCI-PID; PMID 15608670]; Tyr474 [NCI-PID; PMID 15608670]
- PLN: Thr17 [REACH; PMID 27539860]
- PXN: Tyr118 [REACH; PMID 27130522]